L-methionine biosynthesis via de novo pathway in Ruminiclostridium sufflavum DSM 19573

Class: Amino-acid biosynthesis. Proteins placed by automatic annotation (unreviewed entries).

Sub-pathway: L-homoserine from L-aspartate
Step 1 of 3: aspartate kinase (EC 2.7.2.4). Genes: LY28_02393 (A0A318XKW1), LY28_02388 (A0A318XN44)
  L-aspartate + ATP = 4-phospho-L-aspartate + ADP [RHEA:23776]
Step 3 of 3: homoserine dehydrogenase (EC 1.1.1.3). Genes: LY28_01173 (A0A318XP38)
  L-homoserine + NADP(+) = L-aspartate 4-semialdehyde + NADPH + H(+) [RHEA:15761]

Sub-pathway: L-methionine from L-homocysteine (MetE route)
Step 1 of 1: 5-methyltetrahydropteroyltriglutamate--homocysteine S-methyltransferase (EC 2.1.1.14). Genes: metE (LY28_01678, A0A318XMP8)
  5-methyltetrahydropteroyltri-L-glutamate + L-homocysteine = tetrahydropteroyltri-L-glutamate + L-methionine [RHEA:21196]

Sub-pathway: L-methionine from L-homocysteine (MetH route)
Step 1 of 1: methionine synthase (EC 2.1.1.13). Genes: LY28_01891 (A0A318XM13)
  (6S)-5-methyl-5,6,7,8-tetrahydrofolate + L-homocysteine = (6S)-5,6,7,8-tetrahydrofolate + L-methionine [RHEA:11172]

Sub-pathway: O-acetyl-L-homoserine from L-homoserine
Step 1 of 1: homoserine O-acetyltransferase (EC 2.3.1.31). Genes: metAA (LY28_03549, A0A318Y1B5)
  L-homoserine + acetyl-CoA = O-acetyl-L-homoserine + CoA [RHEA:13701]
